MapMan bin: External stimuli response > symbiont > symbiosis signalling pathway > LysM receptor kinase (NFR1/LYK3)
Species: Davidia involucrata
Database: MapMan bin assignment (PLAZA 5.0)
Identifier: 26.10.1.1
Parent bin: External stimuli response > symbiont > symbiosis signalling pathway

Genes assigned to this bin (4):
Dinv03465, Dinv12457, Dinv30323, Dinv39940
